Pathway: Wnt signaling pathway - Haliotis rubra (blacklip abalone)
KEGG pathway hrj04310
Organism: Haliotis rubra (blacklip abalone) (Eukaryotes > Animals > other Protostomes > Mollusks)
Genes are placed on KEGG's reference pathway by orthology. The organism may not use every step.
Class: Environmental Information Processing > Signal transduction

## Interactions and regulation (reference wiring, genes placed by orthology)
Key: -> activation, -| inhibition, => induced expression, =| repressed expression, --- binding, -+- dissociation, ..> indirect effect, -/- lost interaction, ... state change.
124274455 [RSPO3] is linked to 124256150 [LGR6] (relation type not given)
124274455 [RSPO3] -| 124272963 [ZNRF3]
124272963 [ZNRF3] -| 124290626 [FZD4] group (124290626 [FZD4], 124264131 [FZD5_8], 124288511 [FZD1_7], 124263325 [FZD9_10])
124290626 [FZD4] group ..> 124271416 [DVL]
124271416 [DVL] -| 124261735 [GSK3B]
124271416 [DVL] --- 124255229 [CSNK2A]/124278837 [CSNK2B]
124261735 [GSK3B] -| 124272454 [CTNNB1] (phosphorylation)
124272454 [CTNNB1] -> 124284145 [TCF7L2]
124284145 [TCF7L2] => 124263920 [MYC]; 124253796 [JUN]; 124270958 [FOSL1]; 124276417 [CCND2]
124252948 [PORCN] -> 124283305 [WNT2] group (124283305 [WNT2], 124279703 [WNT4], 124290990 [WNT4], 124288775 [WNT5], 124267460 [WNT6], 124273659 [WNT10], 124292344 [WNT11], 124276563 [WNT16], 124267459 [WNT1])
124283305 [WNT2] group -> 124290626 [FZD4] group; 124276099 [LRP5_6]/124261997 [LRP5_6]/124262281 [LRP5_6]
124276099 [LRP5_6]/124261997 [LRP5_6]/124262281 [LRP5_6] --- 124290626 [FZD4] group
124287658 [NOTUM]/124288850 [NOTUM] -| 124283305 [WNT2] group
124262028 [FRZB]/124267596 [SFRP5] -| 124283305 [WNT2] group; 124290626 [FZD4] group
124254967 [PKA] -| 124261735 [GSK3B]
124254967 [PKA] phosphorylates 124272454 [CTNNB1]
124276893 [CSNK1A]/124284558 [CSNK1A] --- 124291728 [AXIN1]; 124272454 [CTNNB1]
124291728 [AXIN1] --- 124271416 [DVL]; 124261735 [GSK3B]; 124290110 [APC]; 124272454 [CTNNB1]
124290110 [APC] --- 124272454 [CTNNB1]; 124271416 [DVL]
124284091 [LZTS2] -| 124272454 [CTNNB1]
124280567 [MAP3K7] phosphorylates 124282224 [NLK]
124282224 [NLK] -| 124284145 [TCF7L2] (phosphorylation)
124289362 [SIRT1] -| 124272454 [CTNNB1]
124281985 [RUVBL1] --- 124284145 [TCF7L2]; 124272454 [CTNNB1]
124285125 [SMAD4] -> 124284145 [TCF7L2]
124280238 [EP300] --- 124284145 [TCF7L2]
124288104 [WIF1] -| 124283305 [WNT2] group
124254327 [BAMBI]/124254343 [BAMBI] -> 124276099 [LRP5_6]/124261997 [LRP5_6]/124262281 [LRP5_6]; 124290626 [FZD4] group (binding/association)
124254327 [BAMBI]/124254343 [BAMBI] -> 124271416 [DVL]
124290169 [APCDD1] -| 124283305 [WNT2] group; 124276099 [LRP5_6]/124261997 [LRP5_6]/124262281 [LRP5_6]
124283477 [NKD] -> 124271416 [DVL]
124283477 [NKD] -| 124271416 [DVL]
124271416 [DVL] ..> 124289302 [RAC1]/124267323 [RAC1]
124271416 [DVL] --- 124280789 [VANGL]; 124271156 [PRICKLE]
124271156 [PRICKLE] --- 124280789 [VANGL]
124289302 [RAC1]/124267323 [RAC1] -> 124289321 [JNK]
124290110 [APC] --- 124283966 [SKP1]
124283966 [SKP1] --- 124253787 [TBL1]
124253787 [TBL1] --- 124290110 [APC]
124253787 [TBL1] ubiquitinates 124272454 [CTNNB1]
124283965 [SIAH1] --- 124253619 [CACYBP]; 124272454 [CTNNB1]
124253619 [CACYBP] --- 124283966 [SKP1]
124292013 [FBXW1_11] ubiquitinates 124272454 [CTNNB1]
124292013 [FBXW1_11] --- 124283966 [SKP1]
124283966 [SKP1] --- 124262695 [CUL1]
124262695 [CUL1] --- 124284529 [RBX1]
124284639 [SOX17] -| 124284145 [TCF7L2]
124261156 [CTBP] -| 124284145 [TCF7L2]
124290971 [GRO]/124290983 [GRO] -| 124284145 [TCF7L2]
124267709 [CTNND2] -| 124284145 [TCF7L2]
124263732 [RHOA] group (124263732 [RHOA], 124263743 [RHOA], 124258616 [RHOA], 124258619 [RHOA], 124273166 [RHOA]) ..> 124289321 [JNK]
124263732 [RHOA] group -+- 124289437 [DAAM]/124270603 [DAAM]
124263732 [RHOA] group -> 124285935 [ROCK2]
124289437 [DAAM]/124270603 [DAAM] --- 124271416 [DVL]
124292344 [WNT11] -> 124290626 [FZD4] group
124290626 [FZD4] group --- 124286154 [ROR1]; 124263413 [RYK]
124264718 [INVS] --- 124271416 [DVL]
124288775 [WNT5] -> 124290626 [FZD4] group
124290626 [FZD4] group ..> 124283735 [PLCB]/124260840 [PLCB]
124283735 [PLCB]/124260840 [PLCB] is linked to 124275994 [CAMK2], 124277167 [PPP3C]/124283188 [PPP3R]/124272054 [PPP3R] and 124279576 [PRKCB] via Calcium cation

## Genes
124252948: LOW QUALITY PROTEIN: protein-serine O-palmitoleoyltransferase porcupine-like [K00181; EC 2.3.1.250]
124267459: protein Wnt-1-like isoform X1 [K03209]
124283305: protein Wnt-2b-like [K00182]
124279703: protein Wnt-4-like [K00408]
124290990: protein Wnt-4-like [K00408]
124288775: protein Wnt-5a-like [K00444]
124267460: protein Wnt-6-like [K00445]
124273659: protein Wnt-10a-like [K01357]
124292344: protein Wnt-11b-2-like [K01384]
124276563: protein Wnt-16-like [K01558]
124287658: palmitoleoyl-protein carboxylesterase notum1-like [K19882; EC 3.1.1.98]
124288850: pectin acetylesterase 3-like [K19882; EC 3.1.1.98]
124288104: wnt inhibitory factor 1-like isoform X1 [K01691]
124262028: secreted frizzled-related protein 3-like [K25481]
124267596: secreted frizzled-related protein 1-like isoform X1 [K02222]
124274455: uncharacterized protein LOC124274455 [K23098]
124256150: leucine-rich repeat-containing G-protein coupled receptor 5-like [K08399]
124272963: LOW QUALITY PROTEIN: E3 ubiquitin-protein ligase ZNRF3-like [K16273; EC 2.3.2.27]
124288511: frizzled-2-like [K02432]
124290626: frizzled-4-like [K02354]
124264131: frizzled-5-like [K02375]
124263325: frizzled-9-like [K02842]
124276099: low-density lipoprotein receptor-related protein 6-like [K03068]
124261997: LOW QUALITY PROTEIN: uncharacterized protein LOC124261997 [K03068]
124262281: LOW QUALITY PROTEIN: low-density lipoprotein receptor-related protein 6-like [K03068]
124254327: uncharacterized protein LOC124254327 [K10162]
124254343: BMP and activin membrane-bound inhibitor homolog [K10162]
124290169: protein APCDD1-like [K25812]
124271416: segment polarity protein dishevelled homolog DVL-3-like isoform X1 [K02353]
124255229: casein kinase II subunit alpha isoform X1 [K03097; EC 2.7.11.1]
124278837: casein kinase II subunit beta [K03115]
124283477: protein naked cuticle homolog 2-like isoform X1 [K03213]
124261735: LOW QUALITY PROTEIN: glycogen synthase kinase-3 beta-like [K03083; EC 2.7.11.26]
124272454: LOW QUALITY PROTEIN: catenin beta-like [K02105]
124291728: axin-1-like isoform X1 [K02157]
124290110: LOW QUALITY PROTEIN: adenomatous polyposis coli protein-like [K02085]
124276893: LOW QUALITY PROTEIN: casein kinase I-like [K08957; EC 2.7.11.1]
124284558: casein kinase I [K08957; EC 2.7.11.1]
124284145: protein pangolin, isoforms A/H/I/S-like isoform X1 [K04491]
124284091: leucine zipper putative tumor suppressor 2 homolog [K26471]
124278020: protein chibby homolog 1-like isoform X1 [K23402]
124279657: LOW QUALITY PROTEIN: colorectal mutant cancer protein-like [K26734]
124289362: LOW QUALITY PROTEIN: NAD-dependent protein deacetylase sirtuin-1-like [K11411; EC 2.3.1.286]
124284639: transcription factor SOX-7-like [K04495]
124261156: C-terminal-binding protein-like isoform X1 [K04496; EC 1.1.1.428]
124290971: transducin-like enhancer protein 4 isoform X1 [K04497]
124290983: transducin-like enhancer protein 1 [K04497]
124267709: LOW QUALITY PROTEIN: catenin delta-2-like [K23491]
124280238: histone lysine acetyltransferase CREBBP-like [K04498; EC 2.3.1.48]
124281985: ruvB-like 1 [K04499; EC 5.6.2.4]
124285125: LOW QUALITY PROTEIN: mothers against decapentaplegic homolog 4-like [K04501]
124274766: mothers against decapentaplegic homolog 3-like [K23605]
124280567: LOW QUALITY PROTEIN: mitogen-activated protein kinase kinase kinase 7-like [K04427; EC 2.7.11.25]
124282224: serine/threonine-protein kinase NLK-like [K04468; EC 2.7.11.24]
124263920: myc protein-like [K04377]
124253796: transcription factor AP-1-like [K04448]
124270958: transcription factor kayak-like isoform X1 [K04502]
124276417: G1/S-specific cyclin-D2-like [K10151]
124254967: cAMP-dependent protein kinase catalytic subunit alpha isoform X1 [K04345; EC 2.7.11.11]
124283965: E3 ubiquitin-protein ligase SIAH1-like [K04506; EC 2.3.2.27]
124253619: calcyclin-binding protein-like [K04507]
124283966: S-phase kinase-associated protein 1 [K03094]
124253787: F-box-like/WD repeat-containing protein TBL1XR1 isoform X1 [K04508]
124292013: F-box/WD repeat-containing protein 1A-like isoform X1 [K03362]
124262695: cullin-1-like [K03347]
124284529: RING-box protein 1 [K03868; EC 2.3.2.32]
124286154: inactive tyrosine-protein kinase transmembrane receptor ROR1-like isoform X1 [K05122; EC 2.7.10.1]
124263413: tyrosine-protein kinase RYK-like isoform X1 [K05128; EC 2.7.10.1]
124280789: vang-like protein 2 [K04510]
124271156: prickle planar cell polarity protein 3-like isoform X1 [K04511]
124264718: LOW QUALITY PROTEIN: inversin-like [K19626]
124289437: LOW QUALITY PROTEIN: disheveled-associated activator of morphogenesis 2-like [K04512]
124270603: uncharacterized protein LOC124270603 isoform X1 [K04512]
124263732: rho-related GTP-binding protein RhoA-B-like [K04513]
124263743: ras-like GTP-binding protein rhoA [K04513]
124258616: ras-like GTP-binding protein RHO [K04513]
124258619: LOW QUALITY PROTEIN: rho-related GTP-binding protein RhoA-C-like [K04513]
124273166: GTP-binding protein rho1-like [K04513]
124285935: LOW QUALITY PROTEIN: rho-associated protein kinase 2-like [K17388; EC 2.7.11.39]
124289302: ras-related C3 botulinum toxin substrate 1 [K04392]
124267323: ras-related C3 botulinum toxin substrate 2-like [K04392]
124289321: stress-activated protein kinase JNK-like isoform X1 [K04440; EC 2.7.11.24]
124283735: LOW QUALITY PROTEIN: 1-phosphatidylinositol 4,5-bisphosphate phosphodiesterase beta-4-like [K05858; EC 3.1.4.11]
124260840: 1-phosphatidylinositol 4,5-bisphosphate phosphodiesterase classes I and II-like [K05858; EC 3.1.4.11]
124275994: calcium/calmodulin-dependent protein kinase type II delta chain-like isoform X1 [K04515; EC 2.7.11.17]
124277167: serine/threonine-protein phosphatase 2B catalytic subunit 2-like isoform X1 [K04348; EC 3.1.3.16]
124283188: calcineurin subunit B type 1 isoform X1 [K06268]
124272054: uncharacterized protein LOC124272054 [K06268]
124279576: LOW QUALITY PROTEIN: calcium-dependent protein kinase C-like [K19662; EC 2.7.11.13]
